# Hippo signaling pathway - multiple species - Daktulosphaira vitifoliae (grape phylloxera)
KEGG pathway dvt04392
Organism: Daktulosphaira vitifoliae (grape phylloxera) (Eukaryotes > Animals > Insects > other Insecta)
Derived from the reference map by orthology, which does not show that the pathway is active here.
Class: Environmental Information Processing > Signal transduction

Interactions and regulation (reference wiring, genes placed by orthology)
- Key: -> activation, -| inhibition, => induced expression, =| repressed expression, --- binding, -+- dissociation, ..> indirect effect, -/- lost interaction, ... state change.
- ds -> the complex of kibra + Mer (indirect effect)
- ft -> the complex of kibra + Mer (indirect effect)
- kibra -> the complex of sav + hpo (indirect effect)
- Rassf -| hpo
- hpo -> wts; mats (phosphorylation)
- wts -| yki (phosphorylation)
- jub -| sav; wts
- yki --- scalloped
- ds -> the complex of kibra + Mer (indirect effect)
- ft -> the complex of kibra + Mer (indirect effect)
- kibra -> the complex of sav + hpo (indirect effect)
- wts -| yki

Genes
- ds (126905593): protein dachsous [K16507]
- ft (126910536): cadherin-related tumor suppressor [K16669]
- Mer (126910386): merlin [K16684]
- kibra (126897234): protein kibra isoform X1 [K16685]
- hpo (126893957): serine/threonine-protein kinase 3 isoform X1 [K04412]
- sav (126907842): scaffold protein salvador isoform X1 [K16686]
- wts (126903218): serine/threonine-protein kinase Warts [K08791; EC 2.7.11.1]
- mats (126901214): MOB kinase activator-like 1 [K06685]
- jub (126898922): LIM domain-containing protein jub isoform X1 [K16682]
- yki (126897736): transcriptional coactivator YAP1-A [K16687]
- scalloped (126897035): transcriptional enhancer factor TEF-1 isoform X1 [K09448]
- Rassf (126896874): ras association domain-containing protein 6 [K09851]
